# Vesicle trafficking > endocytic trafficking > ESCRT-mediated sorting > ESCRT-III complex > component VPS20

Organism: Elaeis guineensis
Source: MapMan bin assignment (PLAZA 5.0)

Genes assigned to this bin (2):
- p5.00_sc00036_p0222
- p5.00_sc00045_p0194

Identifier: 22.4.1.3.1
Parent bin: Vesicle trafficking > endocytic trafficking > ESCRT-mediated sorting > ESCRT-III complex
